Organism: Mycobacterium arosiense ATCC BAA-1401 = DSM 45069. Proteins placed by automatic annotation (unreviewed entries).

Sub-pathway: sn-glycerol 3-phosphate from glycerol
Step 1 of 1: glycerol kinase (EC 2.7.1.30). Genes: glpK (BST14_07770, A0A1W9ZLN7)
  glycerol + ATP = sn-glycerol 3-phosphate + ADP + H(+) [RHEA:21644]

Pathway: glycerol degradation via glycerol kinase pathway (polyol metabolism) in Mycobacterium arosiense ATCC BAA-1401 = DSM 45069.
